# RNA biosynthesis > RNA polymerase II-dependent transcription > transcription co-activation > MEDIATOR complex > tail module > component MED3/MED27

Organism: Punica granatum
Source: MapMan bin assignment (PLAZA 5.0)

Genes assigned to this bin (1):
- PGR142G3547

Identifier: 15.3.4.4.3.2
Parent bin: RNA biosynthesis > RNA polymerase II-dependent transcription > transcription co-activation > MEDIATOR complex > tail module
